Organism: Vreelandella nanhaiensis. Proteins placed by automatic annotation (unreviewed entries).

Sub-pathway: pyridoxine 5'-phosphate from D-erythrose 4-phosphate
Step 2 of 5: 4-phosphoerythronate dehydrogenase (EC 1.1.1.290). Genes: pdxB (ELY38_03700, A0A433KV17)
  4-phospho-D-erythronate + NAD(+) = (R)-3-hydroxy-2-oxo-4-phosphooxybutanoate + NADH + H(+) [RHEA:18829]
Step 3 of 5: phosphoserine transaminase (EC 2.6.1.52). Genes: serC (ELY38_10060, A0A3S0W4Z0)
  O-phospho-L-serine + 2-oxoglutarate = 3-phosphooxypyruvate + L-glutamate [RHEA:14329]
  4-(phosphooxy)-L-threonine + 2-oxoglutarate = (R)-3-hydroxy-2-oxo-4-phosphooxybutanoate + L-glutamate [RHEA:16573]
Step 4 of 5: 4-hydroxythreonine-4-phosphate dehydrogenase (EC 1.1.1.262). Genes: pdxA (ELY38_04690, A0A433KVR5)
  4-(phosphooxy)-L-threonine + NAD(+) = 3-amino-2-oxopropyl phosphate + CO2 + NADH [RHEA:32275]
Step 5 of 5: pyridoxine 5'-phosphate synthase (EC 2.6.99.2). Genes: pdxJ (ELY38_09130, A0A3S0YJC4)
  3-amino-2-oxopropyl phosphate + 1-deoxy-D-xylulose 5-phosphate = pyridoxine 5'-phosphate + phosphate + 2 H2O + H(+) [RHEA:15265]

Pathway: pyridoxine 5'-phosphate biosynthesis (cofactor biosynthesis) in Vreelandella nanhaiensis.
